A KEGG organism pathway
Organism: Natronococcus occultus (Prokaryotes > Archaea > Methanobacteriota > Natronococcus)
Genes are placed on KEGG's reference pathway by orthology. The organism may not use every step.

## Reaction sequence 1
Step 1: Pyruvate => (R)-2-Methylmalate. Acetyl-CoA + Pyruvate + H2O <=> (R)-2-Methylmalate + CoA (R07399, EC 2.3.3.21). Catalysed by (R)-citramalate synthase: Natoc_1411.
Step 2: (R)-2-Methylmalate <=> 2-Methylmaleate. (R)-2-Methylmalate <=> 2-Methylmaleate + H2O (R03896, EC 4.2.1.35). Catalysed by 3-isopropylmalate/(R)-2-methylmalate dehydratase large subunit: Natoc_2722; 3-isopropylmalate/(R)-2-methylmalate dehydratase small subunit: Natoc_2721.
Step 3: 2-Methylmaleate <=> D-erythro-3-Methylmalate. 2-Methylmaleate + H2O <=> D-erythro-3-Methylmalate (R03898, EC 4.2.1.35). Catalysed by 3-isopropylmalate/(R)-2-methylmalate dehydratase large subunit: Natoc_2722; 3-isopropylmalate/(R)-2-methylmalate dehydratase small subunit: Natoc_2721.
Step 4: D-erythro-3-Methylmalate <=> 2-Oxobutanoate. 2-Oxobutanoate + CO2 + NADH + H+ <=> D-erythro-3-Methylmalate + NAD+ (R00994, EC 1.1.1.85). Catalysed by 3-isopropylmalate dehydrogenase: Natoc_2719.

## Further reactions
  Pyruvate => (S)-2-Acetolactate. (S)-2-Acetolactate + CO2 <=> 2 Pyruvate (R00226, EC 2.2.1.6). Catalysed by acetolactate synthase I/II/III large subunit: Natoc_1109, Natoc_2726, Natoc_4297; acetolactate synthase I/III small subunit: Natoc_2725.
  L-threo-3-Methylaspartate <=> L-Glutamate (R00262, EC 5.4.99.1). Catalysed by methylaspartate mutase sigma subunit: Natoc_1513; methylaspartate mutase epsilon subunit: Natoc_1512.
  Propanoyl-CoA + Glyoxylate <=> L-erythro-3-Methylmalyl-CoA (R00934, EC 4.1.3.24). Catalysed by beta-methylmalyl-CoA/(S)-malyl-CoA lyase: Natoc_1509.
  L-erythro-3-Methylmalyl-CoA <=> 2-Methylfumaryl-CoA. L-erythro-3-Methylmalyl-CoA <=> 2-Methylfumaryl-CoA + H2O (R05076, EC 4.2.1.148). Catalysed by 2-methylfumaryl-CoA hydratase: Natoc_1510.
  Itaconate <=> Itaconyl-CoA. ATP + Itaconate + CoA <=> ADP + Orthophosphate + Itaconyl-CoA (R02404, EC 6.2.1.5). Catalysed by succinyl-CoA synthetase alpha subunit: Natoc_2875; succinyl-CoA synthetase beta subunit: Natoc_2876.
  (3S)-Citramalyl-CoA <=> Itaconyl-CoA. (3S)-Citramalyl-CoA <=> Itaconyl-CoA + H2O (R02491, EC 4.2.1.56). Catalysed by itaconyl-CoA hydratase: Natoc_4274.
  L-threo-3-Methylaspartate => Mesaconate. L-threo-3-Methylaspartate <=> Mesaconate + Ammonia (R03696, EC 4.3.1.2). Catalysed by methylaspartate ammonia-lyase: Natoc_1511.

Name of this pathway: C5-Branched dibasic acid metabolism - Natronococcus occultus
KEGG pathway nou00660
Class: Metabolism > Carbohydrate metabolism

## Modules complete in this genome
  Isoleucine biosynthesis, pyruvate => 2-oxobutanoate (M00535)
